# Chromatin organisation > post-translational histone modification > histone lysine methylation > class-I histone methyltransferase activities > PRC2 histone methylation complex > VRN/FIS/EMF core subcomplexes > catalytic component CLF/SWN/MEA

Organism: Avicennia marina
Source: MapMan bin assignment (PLAZA 5.0)

Genes assigned to this bin (2):
- MSTRG.18098
- MSTRG.23736

Identifier: 12.3.3.2.1.1.4
Parent bin: Chromatin organisation > post-translational histone modification > histone lysine methylation > class-I histone methyltransferase activities > PRC2 histone methylation complex > VRN/FIS/EMF core subcomplexes
